L-serine biosynthesis in Flavobacterium rakeshii

Class: Amino-acid biosynthesis. Proteins placed by automatic annotation (unreviewed entries).

Sub-pathway: L-serine from 3-phospho-D-glycerate
Step 2 of 3: phosphoserine transaminase (EC 2.6.1.52). Genes: serC (GN157_14545, A0A6N8HGR9)
  O-phospho-L-serine + 2-oxoglutarate = 3-phosphooxypyruvate + L-glutamate [RHEA:14329]
  4-(phosphooxy)-L-threonine + 2-oxoglutarate = (R)-3-hydroxy-2-oxo-4-phosphooxybutanoate + L-glutamate [RHEA:16573]
